EMBL GEMs Aequorivita capsosiphonis DSM 23843: Tyrosine metabolism
Organism: Aequorivita capsosiphonis DSM 23843
6 reactions and 4 genes.
The model file names no subsystems; reactions are grouped by the subsystem or pathway that their identifiers have in BiGG, VMH, KEGG or MetaCyc, so a group may be only a fragment of its pathway.

reaction | equation | compartment | EC | gene rule | PMID
34HPPOR: 4 Hydroxyphenylpyruvateoxygen oxidoreductase | 3-(4-Hydroxyphenyl)pyruvate + O2 => CO2 + Homogentisate | cytosol | 1.13.11.27 | WP_026450947.1 | -
HGNTOR: Homogentisateoxygen 1 2 oxidoreductase  decyclizing | O2 + Homogentisate => H+ + 4 Maleylacetoacetate | cytosol | 1.13.11.5 | WP_026450950.1 | -
MACACI: Maleylacetoacetate isomerase | 4 Maleylacetoacetate => 4 Fumarylacetoacetate | cytosol | 5.2.1.2 | - | -
FUMAC: Fumarylacetoacetase | H2O + 4 Fumarylacetoacetate => Acetoacetate + Fumarate + H+ | cytosol | 3.7.1.2 | WP_026449804.1 | -
5CM2HMUDI: 5 carboxymethyl 2 hydroxymuconate delta isomerase | 5-Carboxymethyl-2-hydroxymuconate => 5-Carboxy-2-oxohept-3-enedioate | cytosol | 5.3.3.10 | - | -
HHDDI: 2-hydroxyhepta-2,4-diene-1,7-dioate isomerase | 2-Hydroxyhepta-2-4-dienedioate <=> 2-Oxohept-3-ene-1,7-dioate | cytosol | - | WP_026451698.1 | -

Genes: WP_026450947.1, WP_026449804.1, WP_026450950.1, WP_026451698.1